diacylglyceryl-N,N,N-trimethylhomoserine biosynthesis

Organism: Marchantia polymorpha
Source: MpolymorphaCyc enzyme list, placed on PMN pathways by enzyme name (computationally predicted pathway/genome database)

Identifier: PWY-6795
Synonyms: betaine lipid biosynthesis
Pathway class: Fatty Acid and Lipid Biosynthesis
Evidence in the reference record: computational

Summary (from the reference record of this pathway):
Background Polar lipids are essential components of all biological membranes. Glycerolipids are the most common and contain a diacylglycerol moiety to which a polar head group is attached. A head group can be a carbohydrate moiety, as in the plant galactolipids or a phosphorylester as in the glycerophospholipids. Betaine lipids are a third class of glycerolipids in which a quaternary amine alcohol is bound in an ether linkage to the diacylglycerol moiety. They are non-phosphorous glycerolipid analogs of a phosphatidylcholine [PMID 11331765]. About this Pathway The betaine lipid diacylglycerol-NNN-trimethylhomoserine (DGTS) and a closely related isoform diacylglycerol-O-2'-hydroxymethyl N,N,N,-trimethyl-β-alanine were discovered in the unicellular alga Ochromonas danica [PMID 4367424]. The biosynthesis of these lipids has been studied in phosphate starved cells of the purple bacterium Rhodobacter sphaeroides. DGTS has also been found in the green alga Chlamydomonas reinhardtii and other lower plants and fungi, and may take the place of phosphatidylcholine in the membranes of these organisms. Specifically, DGTS has been found to be a significant polar acyl lipid of the chloroplast thylakoid membrane in Chlamydomonas reinhardtii [PMID 7077145]. However, it is also present in the cellular fraction. Cellular DGTS contains a greater proportion of C-20 and equal amounts of saturated and tetraene fatty acids. The DGTS of the thylakoids is richer in trienes.

Steps:
1. S-adenosyl-L-methionine + a 1,2-diacyl-sn-glycerol => a diacylglycerolhomoserine + S-methyl-5'-thioadenosine + H+ (RXN-12347)
   enzyme: diacylglycerol 3-amino-3-carboxypropyl transferase, encoded by Mapoly0023s0088, Mapoly0176s0014
2. 3 S-adenosyl-L-methionine + a diacylglycerolhomoserine => a diacylglyceryl-N,N,N-trimethyl-L-homoserine + 3 S-adenosyl-L-homocysteine + 3 H+ (EC 2.1.1; RXN-12348)
   enzyme: diacylglycerolhomoserine N,N,N-trimethyltransferase, encoded by Mapoly0023s0088, Mapoly0176s0014

Genes (2): Mapoly0023s0088, Mapoly0176s0014
